EMBL GEMs Desemzia incerta DSM 20581: Fatty Acid Metabolism
Organism: Desemzia incerta DSM 20581
4 reactions.
The model file names no subsystems; reactions are grouped by the subsystem or pathway that their identifiers have in BiGG, VMH, KEGG or MetaCyc, so a group may be only a fragment of its pathway.

1. Palmitoyl CoA desaturase  n C160CoA   n C161CoA, EC 1.14.19.1
   H+ + Nicotinamide adenine dinucleotide phosphate - reduced + O2 + Palmitoyl-CoA (n-C16:0CoA) → 2 H2O + Hexadecenoyl-CoA (n-C16:1CoA) + Nicotinamide adenine dinucleotide phosphate  (cytosol)

2. FAO11
   ATP + 8 Coenzyme A + 6 Flavin adenine dinucleotide oxidized + 7 H2O + Hexadecenoate (n-C16:1) + 7 Nicotinamide adenine dinucleotide → 8 Acetyl-CoA + AMP + 6 Flavin adenine dinucleotide reduced + 7 H+ + 7 Nicotinamide adenine dinucleotide - reduced + Diphosphate  (cytosol)

3. FAS200
   3 H+ + Malonyl-CoA + 2 Nicotinamide adenine dinucleotide phosphate - reduced + Octadecanoate (n-C18:0) → CO2 + Coenzyme A + H2O + 2 Nicotinamide adenine dinucleotide phosphate + Arachidic acid  (cytosol)

4. PLCD
   H2O + Phosphatidyl 1D myo inositol → 1,2-Diacyl-sn-glycerol (dihexadecanoyl, n-C16:0) + H+ + 1D-myo-Inositol 1-phosphate  (cytosol)